Protein ubiquitination in Dipodomys ordii

Class: Protein modification. Proteins placed by automatic annotation (unreviewed entries).

Member: non-specific serine/threonine protein kinase (EC 2.7.11.1). Genes: Vprbp (A0A1S3G5D9)
  L-seryl-[protein] + ATP = O-phospho-L-seryl-[protein] + ADP + H(+) [RHEA:17989]
  L-threonyl-[protein] + ATP = O-phospho-L-threonyl-[protein] + ADP + H(+) [RHEA:46608]
Member: small monomeric GTPase (EC 3.6.5.2). Genes: Rab40c (A0A1S3ETJ8)
  GTP + H2O = GDP + phosphate + H(+) [RHEA:19669]
Other members. Genes: March4 (A0A1S3EIP3), Uba6 (A0A1S3EJE5), Anapc4 (A0A1S3EJL0), Cul2 (A0A1S3EK10), Cbl (A0A1S3EKS3), Mycbp2 (A0A1S3EKS4), Asb13 (A0A1S3ELA0), Siah3 (A0A1S3ELI9), Ubr1 (A0A1S3EM30), Nedd4 (A0A1S3EM81), Cul3 (A0A1S3EMH0), Ube4a (A0A1S3EMI7), Asb14 (A0A1S3EN85), Crbn (A0A1S3ENL7), Cul5 (A0A1S3EP00), Itch (A0A1S3EP31), Rbck1 (A0A1S3ER75), Rad18 (A0A1S3ERE7), Rnf40 (A0A1S3ERN2), Neurl2 (A0A1S3ERW2), Kctd13 (A0A1S3ESF1), Mkrn3 (A0A1S3ESI4), Socs1 (A0A1S3ESJ7), Hecw2 (A0A1S3EST3), Ube3a (A0A1S3ESX1), Klhl25 (A0A1S3ETP1), Ubr5 (A0A1S3ETU4), Asb7 (A0A1S3EU44), Peli2 (A0A1S3EV41), Herc2 (A0A1S3EVB0), Fbxo43 (A0A1S3EVH3), Wwp1 (A0A1S3EVI1), Dcaf13 (A0A1S3EVJ1), Kctd11 (A0A1S3EW60), Rnf43 (A0A1S3EW81), Fbxo31 (A0A1S3EWA5), Socs4 (A0A1S3EWD9), Klhl36 (A0A1S3EX10), Asb2 (A0A1S3EXP7), Wwp2 (A0A1S3EY25), March11 (A0A1S3EY29), Znrf3 (A0A1S3EZ42), Kctd21 (A0A1S3EZJ5), Kctd10 (A0A1S3EZV7), Rnf185 (A0A1S3EZZ7), Klhl17 (A0A1S3F039), Wsb2 (A0A1S3F100), Dtx1 (A0A1S3F144), Rnf138 (A0A1S3F1C5), Mib1 (A0A1S3F221), Rnf125 (A0A1S3F2E7), Klhl20 (A0A1S3F3N5), Klhl3 (A0A1S3F5G5), Wsb1 (A0A1S3F5T9), Tnfaip1 (A0A1S3F6N3), Ubr7 (A0A1S3F6U1), Fbxo11 (A0A1S3F9R3), Socs5 (A0A1S3F9X7), Cul4b (A0A1S3FBA7), March9 (A0A1S3FBF6), LOC105986891 (A0A1S3FBY1), Nedd4l (A0A1S3FCU4), Ubr2 (A0A1S3FD66), Fbxo9 (A0A1S3FDK3), Asb8 (A0A1S3FE28), Fbxo45 (A0A1S3FE60), Rnf152 (A0A1S3FEH5), Socs6 (A0A1S3FES2), Dtx3l (A0A1S3FF62), Rnf168 (A0A1S3FFX8), Asb15 (A0A1S3FGD5), Traf6 (A0A1S3FGD6), Syvn1 (A0A1S3FKI3), Peli3 (A0A1S3FKL0), Mkrn1 (A0A1S3FKN3), Asb6 (A0A1S3FLR7), LOC105989874 (A0A1S3FMK2), Cul1 (A0A1S3FMP4), Rnf2 (A0A1S3FMV4), Cul4a (A0A1S3FNL8), Socs2 (A0A1S3FP95), Uhrf1 (A0A1S3FPB1), Rnf41 (A0A1S3FPD0), Peli1 (A0A1S3FPQ6), Anapc5 (A0A1S3FQC7), Dtx3 (A0A1S3FQW7), Rnf20 (A0A1S3FQX8), Chfr (A0A1S3FRH0), Fbxo25 (A0A1S3FT30), Rnf114 (A0A1S3FT70), Asb1 (A0A1S3FTE4), Tulp4 (A0A1S3FUD5), Park2 (A0A1S3FVD1), Asb5 (A0A1S3FVE7), Dcaf11 (A0A1S3FWD9), Anapc16 (A0A1S3FYX2), Klhl15 (A0A1S3FZL9), Sh3rf1 (A0A1S3G055), Trip12 (A0A1S3G0D5), Rnf170 (A0A1S3G0R8), Asb10 (A0A1S3G1X4), Ttc3 (A0A1S3G241), Rnf146 (A0A1S3G2M5), Fbxo5 (A0A1S3G2U2), Siah1 (A0A1S3G3J7), Ltn1 (A0A1S3G3P2), Cish (A0A1S3G4F9), Uba7 (A0A1S3G4W0), Cblb (A0A1S3G5B6), Dzip3 (A0A1S3G6X3), Ubr3 (A0A1S3G750), Dtx4 (A0A1S3G7B1), Prpf19 (A0A1S3G7G0), Ddb1 (A0A1S3G857), Anapc2 (A0A1S3G8A5), Rnf8 (A0A1S3G8F7), Spsb4 (A0A1S3G953), Siah2 (A0A1S3G9F0), Rnf182 (A0A1S3GAN1), Mylip (A0A1S3GAP1), Spsb1 (A0A1S3GCJ8), Mib2 (A0A1S3GD91), Skp1 (A0A1S3GDW2), Klhl22 (A0A1S3GE05), Klhl21 (A0A1S3GEJ7), Dtx2 (A0A1S3GEQ7), Asb9 (A0A1S3GFE1), Asb16 (A0A1S3GFE8), Fbxo32 (A0A1S3GFW3), Hecw1 (A0A1S3GIC1), Ubr4 (A0A1S3GIR2), Hectd1 (A0A1S3GJ51), Cblc (A0A1S3GJ62), Sh3rf3 (A0A1S3GLI0), Ube4b (A0A1S3GM64), Keap1 (A0A1S3GMD9), Cbll1 (A0A1S3GMW0), Ring1 (A0A1S3GNY0), Asb12 (A0A1S3GP42), Huwe1 (A0A1S3GR53), Rnf5 (A0A1S3GRD3), Asb4 (A0A1S3GSR9), Asb17 (A0A1S3GSS9), Uba1 (A0A1S3GST5), Smurf2 (A0A1S3GTN0), Sharpin (A0A1S3GW86), Socs7 (A0A1S3GXA5), Spop (A0A1S3GXV9), Socs3 (A0A1S3H046)
